# Folate transport and metabolism - Corynebacterium cystitidis
KEGG pathway ccys04981
Organism: Corynebacterium cystitidis (Prokaryotes > Bacteria > Actinomycetota > Corynebacterium)
Derived from the reference map by orthology, which does not show that the pathway is active here.
Class: Organismal Systems > Digestive system

## Genes
folA (SAMEA4530656_1645): Dihydrofolate reductase [K00287; EC 1.5.1.3]
thyA (SAMEA4530656_1644): thymidylate synthase [K00560; EC 2.1.1.45]
glyA1 (SAMEA4530656_1503): serine hydroxymethyltransferase [K00600; EC 2.1.2.1]
SAMEA4530656_1605: 5-formyltetrahydrofolate cyclo-ligase [K01934; EC 6.3.3.2]
